Pathway: Citrate cycle (TCA cycle) - Hevea brasiliensis (rubber tree)
KEGG pathway hbr00020
Organism: Hevea brasiliensis (rubber tree) (Eukaryotes > Plants > Eudicots > Spurge family)
Projected from a reference pathway through KEGG orthologs, so not all of it need apply to this organism.
Class: Metabolism > Carbohydrate metabolism

## Citrate cycle, first carbon oxidation, oxaloacetate => 2-oxoglutarate (module M00010, complete in this genome)
(1) Oxaloacetate + Acetyl-CoA <=> Citrate. Citrate + CoA <=> Acetyl-CoA + H2O + Oxaloacetate (R00351, EC 2.3.3.1). Catalysed by citrate synthase: 110669333, 110658976, 110644263, 110663509.
(2) Citrate <=> Isocitrate. Citrate <=> cis-Aconitate + H2O (R01325, EC 4.2.1.3). Catalysed by aconitate hydratase: 110672582, 110632429, 110642217. Then: Isocitrate <=> cis-Aconitate + H2O (R01900, EC 4.2.1.3). Catalysed by aconitate hydratase: 110672582, 110632429, 110642217. Alternatively: Citrate <=> Isocitrate (R01324, EC 4.2.1.3). Catalysed by aconitate hydratase: 110672582, 110632429, 110642217.
(3) Isocitrate => 2-Oxoglutarate. Isocitrate + NADP+ <=> Oxalosuccinate + NADPH + H+ (R01899, EC 1.1.1.42). Catalysed by isocitrate dehydrogenase: 110665888, 110669380, 110637170, 110637617. Then: Oxalosuccinate <=> 2-Oxoglutarate + CO2 (R00268, EC 1.1.1.42). Catalysed by isocitrate dehydrogenase: 110665888, 110669380, 110637170, 110637617. Alternatively: Isocitrate + NADP+ <=> 2-Oxoglutarate + CO2 + NADPH + H+ (R00267, EC 1.1.1.42). Catalysed by isocitrate dehydrogenase: 110665888, 110669380, 110637170, 110637617. Alternatively: Isocitrate + NAD+ <=> 2-Oxoglutarate + CO2 + NADH + H+ (R00709, EC 1.1.1.41). Catalysed by isocitrate dehydrogenase (NAD+): 110660580, 110655300, 110650017, 110638729.

## Pyruvate oxidation, pyruvate => acetyl-CoA (module M00307, complete in this genome)
(1) Pyruvate + Thiamin diphosphate => 2-(alpha-Hydroxyethyl)thiamine diphosphate. Pyruvate + Thiamin diphosphate <=> 2-(alpha-Hydroxyethyl)thiamine diphosphate + CO2 (R00014, EC 1.2.4.1). Catalysed by pyruvate dehydrogenase E1 component subunit alpha: 110645193, 110672704, 110643980, 110661667; pyruvate dehydrogenase E1 component subunit beta: 110672118, 110659429, 110639434, 110641790.
(2) 2-(alpha-Hydroxyethyl)thiamine diphosphate + Enzyme N6-(lipoyl)lysine <=> [Dihydrolipoyllysine-residue acetyltransferase] S-acetyldihydrolipoyllysine + Thiamin diphosphate (R03270, EC 1.2.4.1). Catalysed by pyruvate dehydrogenase E1 component subunit alpha: 110645193, 110672704, 110643980, 110661667; pyruvate dehydrogenase E1 component subunit beta: 110672118, 110659429, 110639434, 110641790.
(3) [Dihydrolipoyllysine-residue acetyltransferase] S-acetyldihydrolipoyllysine <=> Acetyl-CoA + Enzyme N6-(dihydrolipoyl)lysine. Acetyl-CoA + Enzyme N6-(dihydrolipoyl)lysine <=> CoA + [Dihydrolipoyllysine-residue acetyltransferase] S-acetyldihydrolipoyllysine (R02569, EC 2.3.1.12). Catalysed by pyruvate dehydrogenase E2 component (dihydrolipoyllysine-residue acetyltransferase): 110636966, 110633562, 110635772, 110641552, 110634083, 110641408.
* Alternative to steps 1-3: Pyruvate => Acetyl-CoA. Pyruvate + CoA + NAD+ <=> Acetyl-CoA + CO2 + NADH + H+ (R00209, EC 1.2.1.104). Catalysed by pyruvate dehydrogenase E1 component subunit alpha: 110645193, 110672704, 110643980, 110661667; pyruvate dehydrogenase E1 component subunit beta: 110672118, 110659429, 110639434, 110641790; dihydrolipoyl dehydrogenase: 110637222, 110632966, 110633099, 110633025; pyruvate dehydrogenase E2 component (dihydrolipoyllysine-residue acetyltransferase): 110636966, 110633562, 110635772, 110641552, 110634083, 110641408.
(4) Enzyme N6-(dihydrolipoyl)lysine <=> Enzyme N6-(lipoyl)lysine. Enzyme N6-(dihydrolipoyl)lysine + NAD+ <=> Enzyme N6-(lipoyl)lysine + NADH + H+ (R07618, EC 1.8.1.4). Catalysed by dihydrolipoyl dehydrogenase: 110637222, 110632966, 110633099, 110633025.

## Citrate cycle (TCA cycle, Krebs cycle) (module M00009, partly present)
(1) Acetyl-CoA + Oxaloacetate <=> Citrate. Reaction R00351 (110669333, 110658976, 110644263, 110663509), as in step 1 of module M00010.
(2) Citrate <=> Isocitrate. Reaction R01325 (110672582, 110632429, 110642217), as in step 2 of module M00010. Then: Reaction R01900 (110672582, 110632429, 110642217), as in step 2 of module M00010. Alternatively: Reaction R01324 (110672582, 110632429, 110642217), as in step 2 of module M00010.
(3) Isocitrate => 2-Oxoglutarate. Reaction R01899 (110665888, 110669380, 110637170, 110637617), as in step 3 of module M00010. Then: Reaction R00268 (110665888, 110669380, 110637170, 110637617), as in step 3 of module M00010. Alternatively: Reaction R00267 (110665888, 110669380, 110637170, 110637617), as in step 3 of module M00010. Alternatively: Reaction R00709 (110660580, 110655300, 110650017, 110638729), as in step 3 of module M00010.
(4) 2-Oxoglutarate + Enzyme N6-(lipoyl)lysine => [Dihydrolipoyllysine-residue succinyltransferase] S-succinyldihydrolipoyllysine. 2-Oxoglutarate + Thiamin diphosphate <=> 3-Carboxy-1-hydroxypropyl-ThPP + CO2 (R00621, EC 1.2.4.2). Catalysed by 2-oxoglutarate dehydrogenase E1 component: 110636615, 110636616, 110640168. Then: 3-Carboxy-1-hydroxypropyl-ThPP + Enzyme N6-(lipoyl)lysine <=> [Dihydrolipoyllysine-residue succinyltransferase] S-succinyldihydrolipoyllysine + Thiamin diphosphate (R03316, EC 1.2.4.2). Catalysed by 2-oxoglutarate dehydrogenase E1 component: 110636615, 110636616, 110640168. Alternatively: 2-Oxoglutarate + Enzyme N6-(lipoyl)lysine <=> [Dihydrolipoyllysine-residue succinyltransferase] S-succinyldihydrolipoyllysine + CO2 (R01700, EC 1.2.4.2). Catalysed by 2-oxoglutarate dehydrogenase E1 component: 110636615, 110636616, 110640168.
(5) [Dihydrolipoyllysine-residue succinyltransferase] S-succinyldihydrolipoyllysine <=> Succinyl-CoA + Enzyme N6-(dihydrolipoyl)lysine. Succinyl-CoA + Enzyme N6-(dihydrolipoyl)lysine <=> CoA + [Dihydrolipoyllysine-residue succinyltransferase] S-succinyldihydrolipoyllysine (R02570, EC 2.3.1.61). Catalysed by 2-oxoglutarate dehydrogenase E2 component (dihydrolipoamide succinyltransferase): 110645250, 110673438, 110640714.
(6) Enzyme N6-(dihydrolipoyl)lysine <=> Enzyme N6-(lipoyl)lysine. Reaction R07618 (110637222, 110632966, 110633099, 110633025), as in step 4 of module M00307.
(7) Succinyl-CoA <=> Succinate. GTP + Succinate + CoA <=> GDP + Orthophosphate + Succinyl-CoA (R00432, EC 6.2.1.4). Catalysed by succinyl-CoA synthetase alpha subunit: 110657393; succinyl-CoA synthetase beta subunit: 110663358. Alternatively: ITP + Succinate + CoA <=> IDP + Orthophosphate + Succinyl-CoA (R00727, EC 6.2.1.4). Catalysed by succinyl-CoA synthetase alpha subunit: 110657393; succinyl-CoA synthetase beta subunit: 110663358.
(8) Succinate <=> Fumarate. Quinone + Succinate <=> Hydroquinone + Fumarate (R02164, EC 1.3.5.1). Catalysed by succinate dehydrogenase (ubiquinone) flavoprotein subunit: 110665020, 110634321; succinate dehydrogenase (ubiquinone) iron-sulfur subunit: 110656600, 110662897.
(9) Fumarate <=> (S)-Malate. (S)-Malate <=> Fumarate + H2O (R01082, EC 4.2.1.2). Catalysed by fumarate hydratase, class II: 110659264.
(10) (S)-Malate <=> Oxaloacetate. (S)-Malate + NAD+ <=> Oxaloacetate + NADH + H+ (R00342, EC 1.1.1.37). Catalysed by malate dehydrogenase: 110659499, 110663057, 110663047, 110635465; malate dehydrogenase: 110652548, 110648286, 110666160, 110650768, 110670369, 110646459, 110644653.

## Further reactions
* Acetyl-CoA + Oxaloacetate <=> Citrate. ATP + Citrate + CoA <=> ADP + Orthophosphate + Acetyl-CoA + Oxaloacetate (R00352, EC 2.3.3.8). Catalysed by ATP citrate (pro-S)-lyase: 110656317, 110673671, 110644900, 110631423.
* Oxaloacetate => Phosphoenolpyruvate. ATP + Oxaloacetate <=> ADP + Phosphoenolpyruvate + CO2 (R00341, EC 4.1.1.49). Catalysed by phosphoenolpyruvate carboxykinase (ATP): 110646012, 110655801, 110646187.

## Modules complete in this genome
* Citrate cycle, first carbon oxidation, oxaloacetate => 2-oxoglutarate (M00010)
* Gluconeogenesis, oxaloacetate => fructose-6P (M00003)
* Pyruvate oxidation, pyruvate => acetyl-CoA (M00307)
